# Pentose phosphate pathway - Olivibacter sp. LS-1
KEGG pathway oli00030
Organism: Olivibacter sp. LS-1 (Prokaryotes > Bacteria > Bacteroidota > Olivibacter)
Genes are placed on KEGG's reference pathway by orthology. The organism may not use every step.
Class: Metabolism > Carbohydrate metabolism

The pentose phosphate pathway is a process of glucose turnover that produces NADPH as reducing equivalents and pentoses as essential parts of nucleotides. There are two different phases in the pathway. One is irreversible oxidative phase in which glucose-6P is converted to ribulose-5P by oxidative decarboxylation, and NADPH is generated. The other is reversible non-oxidative phase in which phosphorylated sugars are interconverted to generate xylulose-5P, ribulose-5P, and ribose-5P. Phosphoribosyl pyrophosphate (PRPP) formed from ribose-5P is an activated compound used in the biosynthesis of histidine and purine/pyrimidine nucleotides. This pathway map also shows the Entner-Doudoroff pathway where 6-P-gluconate is dehydrated and then cleaved into pyruvate and glyceraldehyde-3P.

## Pentose phosphate pathway (Pentose phosphate cycle) (module M00004, complete in this genome)
1. beta-D-Glucose 6-phosphate => D-Glucono-1,5-lactone 6-phosphate. beta-D-Glucose 6-phosphate + NADP+ <=> D-Glucono-1,5-lactone 6-phosphate + NADPH + H+ (R02736, EC 1.1.1.363, 1.1.1.49). Catalysed by glucose-6-phosphate 1-dehydrogenase: zwf (FKG96_18855). Alternatively: beta-D-Glucose 6-phosphate + NAD+ <=> D-Glucono-1,5-lactone 6-phosphate + NADH + H+ (R10907, EC 1.1.1.363). Catalysed by glucose-6-phosphate 1-dehydrogenase: zwf.
2. D-Glucono-1,5-lactone 6-phosphate => 6-Phospho-D-gluconate. D-Glucono-1,5-lactone 6-phosphate + H2O <=> 6-Phospho-D-gluconate (R02035, EC 3.1.1.31). Catalysed by 6-phosphogluconolactonase: pgl (FKG96_18860); 6-phosphogluconolactonase: FKG96_05005.
3. 6-Phospho-D-gluconate => D-Ribulose 5-phosphate. 6-Phospho-D-gluconate + NADP+ <=> D-Ribulose 5-phosphate + CO2 + NADPH + H+ (R01528, EC 1.1.1.44). Catalysed by 6-phosphogluconate dehydrogenase: gndA (FKG96_18850). Alternatively: 6-Phospho-D-gluconate + NAD+ <=> D-Ribulose 5-phosphate + CO2 + NADH + H+ (R10221, EC 1.1.1.343). Catalysed by 6-phosphogluconate dehydrogenase: gndA.
4. D-Ribulose 5-phosphate <=> D-Xylulose 5-phosphate (R01529, EC 5.1.3.1). Catalysed by ribulose-phosphate 3-epimerase: FKG96_13245.
5. From the product of step 3: D-Ribulose 5-phosphate <=> D-Ribose 5-phosphate. D-Ribose 5-phosphate <=> D-Ribulose 5-phosphate (R01056, EC 5.3.1.6). Catalysed by ribose 5-phosphate isomerase B: FKG96_18845, rpiB (FKG96_24030).
6. D-Ribose 5-phosphate + D-Xylulose 5-phosphate <=> Sedoheptulose 7-phosphate + D-Glyceraldehyde 3-phosphate. Sedoheptulose 7-phosphate + D-Glyceraldehyde 3-phosphate <=> D-Ribose 5-phosphate + D-Xylulose 5-phosphate (R01641, EC 2.2.1.1). Catalysed by transketolase: tkt (FKG96_07990), FKG96_10445, FKG96_10450, FKG96_16750, FKG96_16755.
7. Sedoheptulose 7-phosphate + D-Glyceraldehyde 3-phosphate <=> D-Erythrose 4-phosphate + D-Fructose 6-phosphate (R08575, EC 2.2.1.2). Catalysed by transaldolase: tal (FKG96_07995), fsa (FKG96_13720).
8. D-Erythrose 4-phosphate + D-Xylulose 5-phosphate <=> D-Fructose 6-phosphate + D-Glyceraldehyde 3-phosphate. D-Fructose 6-phosphate + D-Glyceraldehyde 3-phosphate <=> D-Erythrose 4-phosphate + D-Xylulose 5-phosphate (R01067, EC 2.2.1.1). Catalysed by transketolase: tkt, FKG96_10445, FKG96_10450, FKG96_16750, FKG96_16755.
9. D-Fructose 6-phosphate <=> alpha-D-Glucose 6-phosphate. alpha-D-Glucose 6-phosphate <=> D-Fructose 6-phosphate (R13199, EC 5.3.1.9). Catalysed by glucose-6-phosphate isomerase: FKG96_00270.
10. alpha-D-Glucose 6-phosphate <=> beta-D-Glucose 6-phosphate (R02739, EC 5.3.1.9). Catalysed by glucose-6-phosphate isomerase: FKG96_00270.

## Formaldehyde assimilation, ribulose monophosphate pathway (module M00345, partly present)
1. D-Ribulose 5-phosphate + Formaldehyde <=> D-arabino-Hex-3-ulose 6-phosphate. Reaction R05338. No gene is listed for this step.
2. D-arabino-Hex-3-ulose 6-phosphate <=> D-Fructose 6-phosphate. Reaction R05339. No gene is listed for this step.
3. D-Fructose 6-phosphate => D-Fructose 1,6-bisphosphate. ATP + D-Fructose 6-phosphate <=> ADP + D-Fructose 1,6-bisphosphate (R00756, EC 2.7.1.11). Catalysed by 6-phosphofructokinase 1: pfkA (FKG96_02260), pfkA (FKG96_16650); 6-phosphofructokinase 2: FKG96_18165.
4. D-Fructose 1,6-bisphosphate <=> D-Glyceraldehyde 3-phosphate. D-Fructose 1,6-bisphosphate <=> Glycerone phosphate + D-Glyceraldehyde 3-phosphate (R01068, EC 4.1.2.13). Catalysed by fructose-bisphosphate aldolase, class II: fbaA (FKG96_17115).

## Further reactions
  2-Dehydro-3-deoxy-6-phospho-D-gluconate <=> D-Glyceraldehyde 3-phosphate + Pyruvate (R05605, EC 4.1.2.14). Catalysed by 2-dehydro-3-deoxyphosphogluconate aldolase / (4S)-4-hydroxy-2-oxoglutarate aldolase: FKG96_20835, FKG96_26405.
  D-Ribose 5-phosphate <=> 5-Phospho-alpha-D-ribose 1-diphosphate. ATP + D-Ribose 5-phosphate <=> AMP + 5-Phospho-alpha-D-ribose 1-diphosphate (R01049, EC 2.7.6.1). Catalysed by ribose-phosphate pyrophosphokinase: FKG96_23345.
  2-Dehydro-3-deoxy-D-gluconate => 2-Dehydro-3-deoxy-6-phospho-D-gluconate. ATP + 2-Dehydro-3-deoxy-D-gluconate <=> ADP + 2-Dehydro-3-deoxy-6-phospho-D-gluconate (R01541, EC 2.7.1.45). Catalysed by 2-dehydro-3-deoxygluconokinase: FKG96_26400.
  D-Glyceraldehyde 3-phosphate => 3-Phospho-D-glycerate. D-Glyceraldehyde 3-phosphate + NADP+ + H2O <=> 3-Phospho-D-glycerate + NADPH + H+ (R01058, EC 1.2.1.9). Catalysed by glyceraldehyde-3-phosphate dehydrogenase (NADP+): FKG96_15615.
  D-Fructose 1,6-bisphosphate => D-Fructose 6-phosphate. D-Fructose 1,6-bisphosphate + H2O <=> D-Fructose 6-phosphate + Orthophosphate (R00762, EC 3.1.3.11). Catalysed by fructose-1,6-bisphosphatase I: FKG96_13525.
  alpha-D-Glucose 6-phosphate <=> beta-D-Fructose 6-phosphate (R02740, EC 5.3.1.9). Catalysed by glucose-6-phosphate isomerase: FKG96_00270.
  D-Gluconic acid => 6-Phospho-D-gluconate. ATP + D-Gluconic acid <=> ADP + 6-Phospho-D-gluconate (R01737, EC 2.7.1.12). Catalysed by gluconokinase: FKG96_20680.
  D-Glucono-1,5-lactone => D-Gluconic acid. D-Glucono-1,5-lactone + H2O <=> D-Gluconic acid (R01519, EC 3.1.1.17). Catalysed by gluconolactonase: FKG96_03210, FKG96_17325.
  D-Ribose <=> D-Ribose 5-phosphate. ATP + D-Ribose <=> ADP + D-Ribose 5-phosphate (R01051, EC 2.7.1.15). Catalysed by ribokinase: rbsK (FKG96_19185).
  alpha-D-Ribose 1-phosphate <=> D-Ribose 5-phosphate (R01057, EC 5.4.2.2). Catalysed by phosphoglucomutase: FKG96_06960.
  beta-D-Glucose <=> D-Glucono-1,5-lactone. beta-D-Glucose + NAD+ <=> D-Glucono-1,5-lactone + NADH + H+ (R01520, EC 1.1.1.47). Catalysed by glucose 1-dehydrogenase: FKG96_13690.
  beta-D-Glucose <=> D-Glucono-1,5-lactone. beta-D-Glucose + NADP+ <=> D-Glucono-1,5-lactone + NADPH + H+ (R01521, EC 1.1.1.47). Catalysed by glucose 1-dehydrogenase: FKG96_13690.
  Deoxyribose <=> 2-Deoxy-D-ribose 5-phosphate. 2-Deoxy-D-ribose 5-phosphate + ADP <=> Deoxyribose + ATP (R02750, EC 2.7.1.15). Catalysed by ribokinase: rbsK.
  D-Glucose => D-Glucono-1,5-lactone. D-Glucose + Ubiquinone <=> D-Glucono-1,5-lactone + Ubiquinol (R06620, EC 1.1.5.2). Catalysed by quinoprotein glucose dehydrogenase: FKG96_11250.

## Compounds on the reference map, across all species
Pyruvate; D-Glucose; D-Fructose 6-phosphate; D-Ribose 5-phosphate; D-Glyceraldehyde 3-phosphate; 5-Phospho-alpha-D-ribose 1-diphosphate; D-Ribose; 3-Phospho-D-glycerate; D-Glucono-1,5-lactone; D-Ribulose 5-phosphate; 2-Dehydro-3-deoxy-D-gluconate; beta-D-Glucose; D-Xylulose 5-phosphate; D-Gluconic acid; D-Glycerate; D-Erythrose 4-phosphate; 6-Phospho-D-gluconate; D-Fructose 1,6-bisphosphate; D-Glyceraldehyde; alpha-D-Ribose 1-phosphate; 2-Phospho-D-glycerate; alpha-D-Glucose 6-phosphate; 2-Deoxy-D-ribose 1-phosphate; 2-Deoxy-D-ribose 5-phosphate; D-Ribose 1,5-bisphosphate; beta-D-Glucose 6-phosphate; D-Ribulose 1,5-bisphosphate; 6-Phospho-2-dehydro-D-gluconate; D-Glucono-1,5-lactone 6-phosphate; Deoxyribose; Sedoheptulose; 2-Amino-2-deoxy-D-gluconate; 2-Dehydro-3-deoxy-6-phospho-D-gluconate; Sedoheptulose 7-phosphate; D-arabino-Hex-3-ulose 6-phosphate; 2-Keto-D-gluconic acid; D-Glucosaminate-6-phosphate

## Modules complete in this genome
  Pentose phosphate pathway (Pentose phosphate cycle) (M00004)
  PRPP biosynthesis, ribose-5P => PRPP (M00005)
  Pentose phosphate pathway, oxidative phase, glucose-6P => ribulose-5P (M00006)
  Pentose phosphate pathway, non-oxidative phase, fructose-6P => ribose-5P (M00007)
  Galacturonate degradation, bacteria, galacturonate => pyruvate + glyceraldehyde-3P (M00631)

## Related pathways
  Glycolysis / Gluconeogenesis; Pentose and glucuronate interconversions; Galactose metabolism; Purine metabolism; Pyrimidine metabolism; Histidine metabolism; Glyoxylate and dicarboxylate metabolism; Vitamin B6 metabolism
